A KEGG organism pathway
Organism: Agrobacterium tumefaciens H13-3 (Prokaryotes > Bacteria > Alphaproteobacteria > Agrobacterium)
Derived from the reference map by orthology, which does not show that the pathway is active here.

Genes
- secY (AGROH133_07127): Preprotein translocase subunit SecY [K03076]
- secE (AGROH133_07172): probable preprotein translocase subunit secE [K03073]
- secG (AGROH133_06442): Protein-export membrane protein secG [K03075]
- secD (AGROH133_06337): bifunctional preprotein translocase subunit SecD/SecF [K12257]
- yajC (AGROH133_06351): preprotein tranlocase protein [K03210]
- yidC (AGROH133_03600): putative inner membrane protein translocase component YidC [K03217]
- AGROH133_11698: protein translocase subunit secA [K03070; EC 7.4.2.8]
- secB (AGROH133_02807): Preprotein translocase subunit SecB [K03071]
- ffh (AGROH133_09020): signal recognition particle protein [K03106; EC 3.6.5.4]
- ftsY (AGROH133_09014): cell division particle [K03110]
- tatA (AGROH133_06631): Sec-independent protein translocase protein tatA [K03116]
- tatB (AGROH133_06629): Sec-independent protein translocase protein tatB [K03117]
- tatC (AGROH133_06622): Sec-independent protein translocase protein tatC [K03118]
- sigF (AGROH133_05026): type I signal peptidase [K03100; EC 3.4.21.89]
- lspA (AGROH133_03512): Lipoprotein signal peptidase [K03101; EC 3.4.23.36]

This pathway is Protein export - Agrobacterium tumefaciens H13-3.
KEGG pathway agr03060
Class: Genetic Information Processing > Folding, sorting and degradation

The protein export is the active transport of proteins from the cytoplasm to the exterior of the cell, or to the periplasmic compartment in Gram-negative bacteria. The sec dependent pathway is the general protein export system that transports newly synthesized proteins into or across the cell membrane. The translocation channel is formed from a conserved trimeric membrane protein complex, called the Sec61/SecY complex. The twin-arginine translocation (Tat) pathway is another protein transport system that transports folded proteins in bacteria, archaea, and chloroplasts. Many Tat systems comprise three functionally different membrane proteins, TatA, TatB, and TatC, but TatA and TatE seem to have overlapping functions, with TatA having by far the more important role.
